Adenosylcobalamin biosynthesis in Vibrio pectenicida

Class: Cofactor biosynthesis. Proteins placed by automatic annotation (unreviewed entries).

Sub-pathway: adenosylcobalamin from cob(II)yrinate a,c-diamide
Step 2 of 7: corrinoid adenosyltransferase (EC 2.5.1.17). Genes: cobO (EJA03_06480, A0A427U5I3)
  2 cob(II)alamin + reduced [electron-transfer flavoprotein] + 2 ATP = 2 adenosylcob(III)alamin + 2 triphosphate + oxidized [electron-transfer flavoprotein] + 3 H(+) [RHEA:28671]
  2 cob(II)yrinate a,c diamide + reduced [electron-transfer flavoprotein] + 2 ATP = 2 adenosylcob(III)yrinate a,c-diamide + 2 triphosphate + oxidized [electron-transfer flavoprotein] + 3 H(+) [RHEA:11528]

Not placed at a step:
Other members. Genes: EJA03_05380 (A0A3R9EI82), cobQ (EJA03_18145, A0A427TYU7)
